One subsystem of 1841481 (GEMsforTrophicLevels), a genome-scale metabolic model of Seriola lalandi dorsalis: 3 reactions and 16 genes.

1. Heme Oxygenase 1, EC 1.14.99.3
   5 H+ + heme + 3 NADPH + 3 O2 => biliverdin + CO + Fe2+ + 3 H2O + 3 NADP+  (cytosol)
   Genes: hmox2a or hmox2b or hmox1b or hmox1a
   Evidence: PMID 16356137

2. Bilirubin Di-Glucuronide Production
   bilirubin-monoglucuronoside + UDP-glucuronate => bilirubin-bisglucuronoside + UDP  (endoplasmic reticulum)
   Genes: ENSSLDG00000001681 or ENSSLDG00000001689 or LOC111659137 or LOC111659156 or ENSSLDG00000004309 or ENSSLDG00000007780 or LOC111663095 or ugt5g1 or ENSSLDG00000021500 or ENSSLDG00000023172 or ENSSLDG00000023178 or LOC111645698
   Evidence: PMID 6806320, 19880533

3. UDP-Glucuronosyltransferase 1-10 Precursor, Cytosol
   bilirubin + UDP-glucuronate <=> bilirubin-monoglucuronoside + UDP  (cytosol)
   Evidence: PMID 21749716

Genes: hmox2a, hmox2b, hmox1b, hmox1a, ENSSLDG00000001681, ENSSLDG00000001689, LOC111659137, LOC111659156, ENSSLDG00000004309, ENSSLDG00000007780, LOC111663095, ugt5g1, ENSSLDG00000021500, ENSSLDG00000023172, ENSSLDG00000023178, LOC111645698

Subsystem: Heme degradation